Organism: Arenimonas terrae. Proteins placed by automatic annotation (unreviewed entries).

Member: glycerol-3-phosphate dehydrogenase [NAD(P)(+)] (EC 1.1.1.94); glycerol-3-phosphate dehydrogenase (NAD(+)) (EC 1.1.1.8). Genes: gpsA (E1B00_12775, A0A5C4RQF5)
  sn-glycerol 3-phosphate + NAD(+) = dihydroxyacetone phosphate + NADH + H(+) [RHEA:11092]
  sn-glycerol 3-phosphate + NADP(+) = dihydroxyacetone phosphate + NADPH + H(+) [RHEA:11096]

Pathway: glycerophospholipid metabolism (membrane lipid metabolism) in Arenimonas terrae.
